Organism: Eucalyptus grandis
Source: MapMan bin assignment (PLAZA 5.0)

Genes assigned to this bin (2):
- LOC104450299 (T-complex protein 1 subunit beta)
- LOC104448896 (T-complex protein 1 subunit beta)

MapMan bin: Cytoskeleton organisation > actin and tubulin folding > CCT chaperonin folding complex > subunit beta (CCT2)
Identifier: 20.3.1.2
Parent bin: Cytoskeleton organisation > actin and tubulin folding > CCT chaperonin folding complex
